Organism: Parageobacillus thermoglucosidasius NCIMB 11955, genome GCF_001700985.1 (Bacilli); 8 of 9 orthologous groups of one pathway present.

- FolE, GTP cyclohydrolase I (COG0302; EC 3.5.4.16): BCV53_RS15660 (WP_013400508.1, 188 aa)
  GTP + H2O = 7,8-dihydroneopterin 3'-triphosphate + formate + H(+)
- NIF3, GTP cyclohydrolase II (COG0327; EC 3.5.4.16): BCV53_RS16905 (WP_003249107.1, 373 aa)
  GTP + H2O = 7,8-dihydroneopterin 3'-triphosphate + formate + H(+)
- PhoA, Alkaline phosphatase (COG1785; EC 3.1.3.1): BCV53_RS11215 (WP_003251040.1, 548 aa)
  a phosphate monoester + H2O = an alcohol + phosphate
- FolB, Dihydroneopterin aldolase (COG1539; EC 4.1.2.25): BCV53_RS02665 (WP_282550829.1, 111 aa)
  7,8-dihydroneopterin = 6-hydroxymethyl-7,8-dihydropterin + glycolaldehyde
- FolK, 7,8-dihydro-6-hydroxymethylpterin-pyrophosphokinase (COG0801; EC 2.7.6.3): BCV53_RS02660 (WP_013399820.1, 175 aa)
  6-hydroxymethyl-7,8-dihydropterin + ATP = (7,8-dihydropterin-6-yl)methyl diphosphate + AMP + H(+)
- FolP, Dihydropteroate synthase (COG0294; EC 2.5.1.15): BCV53_RS02670 (WP_003247484.1, 284 aa)
  (7,8-dihydropterin-6-yl)methyl diphosphate + 4-aminobenzoate = 7,8-dihydropteroate + diphosphate
- FolC, Folylpolyglutamate synthase/Dihydrofolate synthase (COG0285; EC 6.3.2.12;EC 6.3.2.17): BCV53_RS17675 (WP_042383411.1, 430 aa)
  7,8-dihydropteroate + L-glutamate + ATP = 7,8-dihydrofolate + ADP + phosphate + H(+); (6S)-5,6,7,8-tetrahydrofolyl-(gamma-L-Glu)(n) + L-glutamate + ATP = (6S)-5,6,7,8-tetrahydrofolyl-(gamma-L-Glu)(n+1) + ADP + phosphate + H(+)
- FolA, Dihydrofolate reductase (COG0262; EC 1.5.1.3): BCV53_RS12140 (WP_003250718.1, 162 aa)
  (6S)-5,6,7,8-tetrahydrofolate + NADP(+) = 7,8-dihydrofolate + NADPH + H(+)
Not found in this genome: FolE2 (COG1469)

Pathway or system: Folate biosynthesis.
